Organism: Sulfitobacter marinus. Proteins placed by automatic annotation (unreviewed entries).

Sub-pathway: protein N(6)-(lipoyl)lysine from octanoyl-[acyl-carrier-protein]
Step 1 of 2: lipoyl(octanoyl) transferase (EC 2.3.1.181). Genes: lipB (SAMN04488040_1616, A0A1I6RWF8)
  octanoyl-[ACP] + L-lysyl-[protein] = N(6)-octanoyl-L-lysyl-[protein] + holo-[ACP] + H(+) [RHEA:17665]
Step 2 of 2: lipoyl synthase (EC 2.8.1.8). Genes: lipA (SAMN04488040_0795, A0A1I6QM60)
  [[Fe-S] cluster scaffold protein carrying a second [4Fe-4S](2+) cluster] + N(6)-octanoyl-L-lysyl-[protein] + 2 oxidized [2Fe-2S]-[ferredoxin] + 2 S-adenosyl-L-methionine + 4 H(+) = [[Fe-S] cluster scaffold protein] + N(6)-[(R)-dihydrolipoyl]-L-lysyl-[protein] + 4 Fe(3+) + 2 hydrogen sulfide + 2 5'-deoxyadenosine + 2 L-methionine + 2 reduced [2Fe-2S]-[ferredoxin] [RHEA:16585]

Pathway: protein lipoylation via endogenous pathway (protein modification) in Sulfitobacter marinus.
